MapMan bin: Protein translocation > nucleus > nucleocytoplasmic transport > RAN GTPase cycle > Ran-activating protein (Ran-GAP)
Species: Solanum lycopersicum
Database: MapMan bin assignment (MapMan store resource 539)
Identifier: 23.5.2.3.2
Parent bin: Protein translocation > nucleus > nucleocytoplasmic transport > RAN GTPase cycle

Genes assigned to this bin (2):
- LOC101256036 (RAN GTPase-activating protein 1)
- LOC101248044 (RAN GTPase-activating protein 2)
